Mycolic acid biosynthesis - Gilvimarinus sp. DA14
KEGG pathway gil00074
Organism: Gilvimarinus sp. DA14 (Prokaryotes > Bacteria > other Gammaproteobacteria > Gilvimarinus)
Genes are placed on KEGG's reference pathway by orthology. The organism may not use every step.
Only part of this genome's gene assignments is listed here.
Class: Metabolism > Lipid metabolism

Mycolic acids are alpha-alkyl, beta-hydroxy long-chain fatty acids, which are essential components of the cell walls of mycobacteria and related bacteria such as Nocardia and Rhodococcus. The structures of mycolic acids are composed of a meromycolic chain and an alpha-branch. Functional groups and carbon chain lengths vary depending on the genus, species and strain levels of bacteria. Corynebacteria also synthesize mycolic acids, called corynomycolic acids, which are shorter and less modified than mycobacterial mycolic acids. In mycobacteria, the biosynthetic pathway starts with de novo synthesis and elongation of fatty acids by FAS I and FAS II, respectively. FAS II products undergo further elongation, desaturation and modification to produce meromycolic acids, while carboxylation of very-long-chain acyl-CoA further elongated by FAS I yields carboxyacyl-CoA (alpha-branch). Mycolic beta-ketoester formed by condensation of the activated meromycolic chain and the carboxylated acyl chain, upon reduction, leads to the mature mycolate, TMM (trehalose monomycolate). Mycolyltransferase (Ag85) then catalyzes the transfer of a mycolate from TMM to the cell wall arabinogalactan and to other TMMs to form mAGP and TDM (trehalose dimycolate), respectively.

## Reactions
* Malonyl-CoA + Acyl-carrier protein => Malonyl-[acyl-carrier protein]. Malonyl-CoA + Acyl-carrier protein <=> CoA + Malonyl-[acyl-carrier protein] (R01626, EC 2.3.1.39). Catalysed by [acyl-carrier-protein] S-malonyltransferase: fabD (NHM04_01780).
